Organism: Magnolia biondii
Source: MapMan bin assignment (PLAZA 5.0)

Genes assigned to this bin (1):
- MBI10_g13792_MAGBIO

MapMan bin: External stimuli response > toxic compounds > arsenic > glutathione-mediated detoxification > phytochelatin synthase (PCS)
Identifier: 26.7.2.3.1
Parent bin: External stimuli response > toxic compounds > arsenic > glutathione-mediated detoxification
